Nucleotide excision repair - Streptomyces kanamyceticus
KEGG pathway ska03420
Organism: Streptomyces kanamyceticus (Prokaryotes > Bacteria > Actinomycetota > Streptomyces)
Genes are placed on KEGG's reference pathway by orthology. The organism may not use every step.
Class: Genetic Information Processing > Replication and repair

Genes:
  mfd (CP970_25820): transcription-repair coupling factor [K03723; EC 5.6.2.4]
  CP970_03020: excinuclease ABC subunit UvrA [K03701]
  uvrA (CP970_33140): excinuclease ABC subunit UvrA [K03701]
  uvrB (CP970_33095): excinuclease ABC subunit UvrB [K03702]
  uvrC (CP970_33200): excinuclease ABC subunit UvrC [K03703]
  CP970_14625: ATP-dependent DNA helicase UvrD2 [K03657; EC 5.6.2.4]
  CP970_14645: ATP-dependent helicase [K03657; EC 5.6.2.4]
  pcrA (CP970_16820): DNA helicase PcrA [K03657; EC 5.6.2.4]
  polA (CP970_32785): DNA polymerase I [K02335; EC 2.7.7.7]
  ligA (CP970_12845): NAD-dependent DNA ligase LigA [K01972; EC 6.5.1.2]
  CP970_24085: helicase [K10843; EC 5.6.2.4]
